Pathway: Glycosphingolipid biosynthesis - ganglio series - Schistosoma haematobium (urinary blood fluke)
KEGG pathway shx00604
Organism: Schistosoma haematobium (urinary blood fluke) (Eukaryotes > Animals > other Protostomes > Flatworms)
Projected from a reference pathway through KEGG orthologs, so not all of it need apply to this organism.
Class: Metabolism > Glycan biosynthesis and metabolism

Reactions:
GM1 => GM2. GM1 + H2O <=> GM2 + D-Galactose (R06010, EC 3.2.1.23). Catalysed by beta-galactosidase: GLB1L_1 (MS3_00003348).
GM2 => GM3. GM2 + H2O <=> GM3 + N-Acetyl-D-galactosamine (R06004, EC 3.2.1.52). Catalysed by hexosaminidase: MS3_00002986, MS3_00010864.

Other genes on the map:
MS3_00004638: hypothetical protein [K03372; EC 2.3.1.-]
